# Ecsit
Organism: Mus musculus (translated from human by orthology)
Evidence: text mining, prediction, high-throughput screens or automatic expansion of pathway diagrams; not curated as such by hand
Identifier: A0A0R4J174

Text-mined or predicted regulation:
Transcription factors without a cited paper, each regulates transcription of Ecsit: Cebpa, Ctcf, E2f4, Egr1, Ets1, Fos, Gata3, Hnf4a, Mitf, Stat1, Tfap2c [PAZAR, DoRothEA confidence D]; Esr2 [HOCOMOCO, ReMap, DoRothEA confidence C]; Gtf2b [ENCODE-proximal]; Nfya, Nfyb [ReMap, DoRothEA confidence D]